L-phenylalanine degradation in Caenispirillum salinarum AK4

Class: Amino-acid degradation. Proteins placed by automatic annotation (unreviewed entries).

Sub-pathway: acetoacetate and fumarate from L-phenylalanine
Step 4 of 6: homogentisate 1,2-dioxygenase (EC 1.13.11.5). Genes: hmgA (C882_2275, K9H7V2)
  homogentisate + O2 = 4-maleylacetoacetate + H(+) [RHEA:15449]
